A KEGG organism pathway
Organism: Monopterus albus (swamp eel) (Eukaryotes > Animals > Fishes > other Teleostei)
Projected from a reference pathway through KEGG orthologs, so not all of it need apply to this organism.

Reaction sequence 1
1) L-Tyrosine => 3-(4-Hydroxyphenyl)pyruvate. L-Tyrosine + 2-Oxoglutarate <=> 3-(4-Hydroxyphenyl)pyruvate + L-Glutamate (R00734, EC 2.6.1.1, 2.6.1.5). Catalysed by tyrosine aminotransferase: tat (109967291); aspartate aminotransferase, cytoplasmic: got1l1 (109954914), got1 (109961150), 109973893; aspartate aminotransferase, mitochondrial: got2 (109965843). Alternatively: L-Tyrosine + H2O + Oxygen <=> 3-(4-Hydroxyphenyl)pyruvate + Ammonia + Hydrogen peroxide (R00729, EC 1.4.3.2). Catalysed by L-amino-acid oxidase: il4i1 (109954170).
2) 3-(4-Hydroxyphenyl)pyruvate => Homogentisate. 3-(4-Hydroxyphenyl)pyruvate + Oxygen <=> Homogentisate + CO2 (R02521, EC 1.13.11.27). Catalysed by 4-hydroxyphenylpyruvate dioxygenase: hpda (109960470), hpdb (109954824).
3) Homogentisate => 4-Maleylacetoacetate. Homogentisate + Oxygen <=> 4-Maleylacetoacetate (R02519, EC 1.13.11.5). Catalysed by homogentisate 1,2-dioxygenase: hgd (109965546).
4) 4-Maleylacetoacetate <=> 4-Fumarylacetoacetate (R03181, EC 5.2.1.2). Catalysed by maleylacetoacetate isomerase: gstz1 (109955161).
5) 4-Fumarylacetoacetate => Acetoacetate + Fumarate. Acetoacetate + Fumarate <=> 4-Fumarylacetoacetate + H2O (R01364, EC 3.7.1.2). Catalysed by fumarylacetoacetase: fah (109953102).

Reaction sequence 2
1) L-Tyrosine => 3,4-Dihydroxy-L-phenylalanine. L-Tyrosine + Oxygen <=> 3,4-Dihydroxy-L-phenylalanine + H2O (R00731, EC 1.14.18.1). Catalysed by tyrosinase: 109959313, tyr (109971605). Alternatively: Tetrahydrobiopterin + L-Tyrosine + Oxygen <=> 3,4-Dihydroxy-L-phenylalanine + Dihydrobiopterin + H2O (R01815, EC 1.14.16.2). Catalysed by tyrosine 3-monooxygenase: th (109967893), th2 (109967816).
2) 3,4-Dihydroxy-L-phenylalanine => Dopamine. 3,4-Dihydroxy-L-phenylalanine <=> Dopamine + CO2 (R02080, EC 4.1.1.28). Catalysed by aromatic-L-amino-acid/L-tryptophan decarboxylase: ddc (109958276).
3) Dopamine => L-Noradrenaline. Dopamine + 2 Ascorbate + Oxygen <=> L-Noradrenaline + 2 Monodehydroascorbate + H2O (R02535, EC 1.14.17.1). Catalysed by dopamine beta-monooxygenase: dbh (109963454).
4) L-Noradrenaline => L-Adrenaline. S-Adenosyl-L-methionine + L-Noradrenaline <=> S-Adenosyl-L-homocysteine + L-Adrenaline (R02533, EC 2.1.1.28). Catalysed by phenylethanolamine N-methyltransferase: pnmt (109962872).

Reaction sequence 3
1) L-Tyrosine => 3-Iodo-L-tyrosine. Hydroiodic acid + 3-Iodo-L-tyrosine <=> Iodine + L-Tyrosine (R03539, EC 1.11.1.8). Catalysed by thyroid peroxidase: tpo (109965011), epx (109972931).
2) 3-Iodo-L-tyrosine => 3,5-Diiodo-L-tyrosine. Hydroiodic acid + 3,5-Diiodo-L-tyrosine <=> 3-Iodo-L-tyrosine + Iodine (R03973, EC 1.11.1.8). Catalysed by thyroid peroxidase: tpo, epx.
3) 3,5-Diiodo-L-tyrosine => Triiodothyronine. 3-Iodo-L-tyrosine + 3,5-Diiodo-L-tyrosine + Hydrogen peroxide <=> Triiodothyronine + Dehydroalanine + 2 H2O (R03953, EC 1.11.1.8). Catalysed by thyroid peroxidase: tpo, epx.
4) From the product of step 2: 3,5-Diiodo-L-tyrosine => Thyroxine. 2 3,5-Diiodo-L-tyrosine + Hydrogen peroxide <=> Thyroxine + Dehydroalanine + 2 H2O (R03208, EC 1.11.1.8). Catalysed by thyroid peroxidase: tpo, epx.

Further reactions
  3,4-Dihydroxyphenylacetaldehyde => 3,4-Dihydroxyphenylacetate. 3,4-Dihydroxyphenylacetaldehyde + NAD+ + H2O <=> 3,4-Dihydroxyphenylacetate + NADH + H+ (R03300, EC 1.2.1.5). Catalysed by aldehyde dehydrogenase (NAD(P)+): aldh3b1 (109964777), aldh3b4 (109957039).
  3,4-Dihydroxyphenylacetate => Homovanillate. S-Adenosyl-L-methionine + 3,4-Dihydroxyphenylacetate <=> S-Adenosyl-L-homocysteine + Homovanillate (R03304, EC 2.1.1.6). Catalysed by catechol O-methyltransferase: comtb (109956281), 109968504, tomt (109971603).
  3,4-Dihydroxyphenylacetaldehyde => 3,4-Dihydroxyphenylacetate. 3,4-Dihydroxyphenylacetaldehyde + NADP+ + H2O <=> 3,4-Dihydroxyphenylacetate + NADPH + H+ (R03302, EC 1.2.1.5). Catalysed by aldehyde dehydrogenase (NAD(P)+): aldh3b1, aldh3b4.
  L-Dopachrome <=> 5,6-Dihydroxyindole-2-carboxylate (R03673, EC 5.3.3.12). Catalysed by dopachrome tautomerase: dct (109958128).
  5,6-Dihydroxyindole-2-carboxylate => 5,6-Indolequinone-2-carboxylic acid. 2 5,6-Dihydroxyindole-2-carboxylate + Oxygen <=> 2 5,6-Indolequinone-2-carboxylic acid + 2 H2O (R08965, EC 1.14.18.-). Catalysed by tyrosinase-related protein 1: tyrp1b (109958459), tyrp1 (109966528).
  5,6-Dihydroxyindole => Indole-5,6-quinone. 2 5,6-Dihydroxyindole + Oxygen <=> 2 Indole-5,6-quinone + 2 H2O (R04884, EC 1.14.18.1). Catalysed by tyrosinase: 109959313, tyr.
  L-Tyrosine => Tyramine. L-Tyrosine <=> Tyramine + CO2 (R00736, EC 4.1.1.28). Catalysed by aromatic-L-amino-acid/L-tryptophan decarboxylase: ddc.
  Tyramine => 4-Hydroxyphenylacetaldehyde. Tyramine + H2O + Oxygen <=> 4-Hydroxyphenylacetaldehyde + Ammonia + Hydrogen peroxide (R02382, EC 1.4.3.21, 1.4.3.4). Catalysed by monoamine oxidase: 109960730, 109973931; primary-amine oxidase: aoc2 (109973709).
  4-Hydroxyphenylacetaldehyde <=> 4-Hydroxyphenylacetate. 4-Hydroxyphenylacetaldehyde + NAD+ + H2O <=> 4-Hydroxyphenylacetate + NADH + H+ (R02695, EC 1.2.1.5). Catalysed by aldehyde dehydrogenase (NAD(P)+): aldh3b1, aldh3b4.
  3-Fumarylpyruvate => Pyruvate + Fumarate. 3-Fumarylpyruvate + H2O <=> Fumarate + Pyruvate (R01085, EC 3.7.1.5). Catalysed by acylpyruvate hydrolase: fahd1 (109969533).
  Gentisate aldehyde => 2,5-Dihydroxybenzoate. 2,5-Dihydroxybenzoate + Hydrogen peroxide <=> Gentisate aldehyde + Oxygen + H2O (R02657, EC 1.2.3.1). Catalysed by aldehyde oxidase: aox6 (109955752).
  4-Hydroxyphenylacetaldehyde <=> 4-Hydroxyphenylacetate. 4-Hydroxyphenylacetaldehyde + NADP+ + H2O <=> 4-Hydroxyphenylacetate + NADPH + H+ (R02697, EC 1.2.1.5). Catalysed by aldehyde dehydrogenase (NAD(P)+): aldh3b1, aldh3b4.
  L-Tyrosine => Dopaquinone. 3,4-Dihydroxy-L-phenylalanine + L-Tyrosine + Oxygen <=> Dopaquinone + 3,4-Dihydroxy-L-phenylalanine + H2O (R02078, EC 1.14.18.1). Catalysed by tyrosinase: 109959313, tyr.
  3-(4-Hydroxyphenyl)pyruvate <=> 2-Hydroxy-3-(4-hydroxyphenyl)propenoate (R03342, EC 5.3.2.1). Catalysed by phenylpyruvate tautomerase: mif (109957277).
  Dopamine => 3,4-Dihydroxyphenylacetaldehyde. Dopamine + H2O + Oxygen <=> 3,4-Dihydroxyphenylacetaldehyde + Ammonia + Hydrogen peroxide (R04300, EC 1.4.3.21, 1.4.3.4). Catalysed by monoamine oxidase: 109960730, 109973931; primary-amine oxidase: aoc2.
  Dopamine => 3-Methoxytyramine. S-Adenosyl-L-methionine + Dopamine <=> S-Adenosyl-L-homocysteine + 3-Methoxytyramine (R04301, EC 2.1.1.6). Catalysed by catechol O-methyltransferase: comtb, 109968504, tomt.
  3-Methoxytyramine => 3-Methoxy-4-hydroxyphenylacetaldehyde. 3-Methoxytyramine + H2O + Oxygen <=> 3-Methoxy-4-hydroxyphenylacetaldehyde + Hydrogen peroxide + Ammonia (R04890, EC 1.4.3.4). Catalysed by monoamine oxidase: 109960730, 109973931.
  3-Methoxy-4-hydroxyphenylacetaldehyde => Homovanillate. 3-Methoxy-4-hydroxyphenylacetaldehyde + NAD+ + H2O <=> Homovanillate + NADH + H+ (R04888, EC 1.2.1.5). Catalysed by aldehyde dehydrogenase (NAD(P)+): aldh3b1, aldh3b4.
  3-Methoxy-4-hydroxyphenylacetaldehyde => Homovanillate. 3-Methoxy-4-hydroxyphenylacetaldehyde + NADP+ + H2O <=> Homovanillate + NADPH + H+ (R04889, EC 1.2.1.5). Catalysed by aldehyde dehydrogenase (NAD(P)+): aldh3b1, aldh3b4.
  L-Noradrenaline => 3,4-Dihydroxymandelaldehyde. L-Noradrenaline + H2O + Oxygen <=> 3,4-Dihydroxymandelaldehyde + Ammonia + Hydrogen peroxide (R02532, EC 1.4.3.4). Catalysed by monoamine oxidase: 109960730, 109973931.
  3,4-Dihydroxymandelaldehyde <=> 3,4-Dihydroxymandelate. 3,4-Dihydroxymandelaldehyde + NAD+ + H2O <=> 3,4-Dihydroxymandelate + NADH + H+ (R04882, EC 1.2.1.5). Catalysed by aldehyde dehydrogenase (NAD(P)+): aldh3b1, aldh3b4.
  3,4-Dihydroxymandelate <=> 3-Methoxy-4-hydroxymandelate. S-Adenosyl-L-methionine + 3,4-Dihydroxymandelate <=> S-Adenosyl-L-homocysteine + 3-Methoxy-4-hydroxymandelate (R04887, EC 2.1.1.6). Catalysed by catechol O-methyltransferase: comtb, 109968504, tomt.
  3,4-Dihydroxymandelaldehyde <=> 3,4-Dihydroxymandelate. 3,4-Dihydroxymandelaldehyde + NADP+ + H2O <=> 3,4-Dihydroxymandelate + NADPH + H+ (R04883, EC 1.2.1.5). Catalysed by aldehyde dehydrogenase (NAD(P)+): aldh3b1, aldh3b4.
  L-Noradrenaline => L-Normetanephrine. S-Adenosyl-L-methionine + L-Noradrenaline <=> S-Adenosyl-L-homocysteine + L-Normetanephrine (R02534, EC 2.1.1.6). Catalysed by catechol O-methyltransferase: comtb, 109968504, tomt.
  L-Normetanephrine => 3-Methoxy-4-hydroxyphenylglycolaldehyde. L-Normetanephrine + H2O + Oxygen <=> 3-Methoxy-4-hydroxyphenylglycolaldehyde + Ammonia + Hydrogen peroxide (R04893, EC 1.4.3.4). Catalysed by monoamine oxidase: 109960730, 109973931.
  3-Methoxy-4-hydroxyphenylglycolaldehyde => 3-Methoxy-4-hydroxymandelate. 3-Methoxy-4-hydroxyphenylglycolaldehyde + NAD+ + H2O <=> 3-Methoxy-4-hydroxymandelate + NADH + H+ (R04891, EC 1.2.1.5). Catalysed by aldehyde dehydrogenase (NAD(P)+): aldh3b1, aldh3b4.
  3-Methoxy-4-hydroxyphenylglycolaldehyde => 3-Methoxy-4-hydroxymandelate. 3-Methoxy-4-hydroxyphenylglycolaldehyde + NADP+ + H2O <=> 3-Methoxy-4-hydroxymandelate + NADPH + H+ (R04892, EC 1.2.1.5). Catalysed by aldehyde dehydrogenase (NAD(P)+): aldh3b1, aldh3b4.
  L-Adrenaline => 3,4-Dihydroxymandelaldehyde. L-Adrenaline + H2O + Oxygen <=> 3,4-Dihydroxymandelaldehyde + Methylamine + Hydrogen peroxide (R02919, EC 1.4.3.4). Catalysed by monoamine oxidase: 109960730, 109973931.
  L-Adrenaline => L-Metanephrine. S-Adenosyl-L-methionine + L-Adrenaline <=> S-Adenosyl-L-homocysteine + L-Metanephrine (R02920, EC 2.1.1.6). Catalysed by catechol O-methyltransferase: comtb, 109968504, tomt.
  L-Metanephrine => 3-Methoxy-4-hydroxyphenylglycolaldehyde. L-Metanephrine + H2O + Oxygen <=> 3-Methoxy-4-hydroxyphenylglycolaldehyde + Hydrogen peroxide + Methylamine (R04894, EC 1.4.3.4). Catalysed by monoamine oxidase: 109960730, 109973931.
  3,4-Dihydroxyphenylethyleneglycol <=> 3,4-Dihydroxymandelaldehyde. 3,4-Dihydroxyphenylethyleneglycol + NAD+ <=> 3,4-Dihydroxymandelaldehyde + NADH + H+ (R04880, EC 1.1.1.1). Catalysed by S-(hydroxymethyl)glutathione dehydrogenase / alcohol dehydrogenase: 109952670, 109964984, 109964985, 109964300, 109964312, 109953923.
  3,4-Dihydroxyphenylethyleneglycol => 3-Methoxy-4-hydroxyphenylethyleneglycol. S-Adenosyl-L-methionine + 3,4-Dihydroxyphenylethyleneglycol <=> S-Adenosyl-L-homocysteine + 3-Methoxy-4-hydroxyphenylethyleneglycol (R04881, EC 2.1.1.6). Catalysed by catechol O-methyltransferase: comtb, 109968504, tomt.

Compounds on the reference map, across all species
Pyruvate; Succinate; L-Tyrosine; Fumarate; Phenol; Acetoacetate; Succinate semialdehyde; 3,4-Dihydroxy-L-phenylalanine; Tyramine; Hydroquinone; Homogentisate; L-Noradrenaline; 2,5-Dihydroxybenzoate; 4-Hydroxyphenylacetate; L-Adrenaline; 4-Coumarate; Dopaquinone; 4-Maleylacetoacetate; 3,5-Diiodo-L-tyrosine; 4-Fumarylacetoacetate; 3,4-Dihydroxyphenylacetate; 3-(4-Hydroxyphenyl)pyruvate; Maleic acid; L-Dopachrome; Thyroxine; Rosmarinate; Maleylpyruvate; N-Methyltyramine; Triiodothyronine; 3-Fumarylpyruvate; 3-Iodo-L-tyrosine; 2-Oxohept-3-enedioate; 4-Chlorophenylacetate; Dopamine; 4-Hydroxyphenylacetaldehyde; (R)-3-(4-Hydroxyphenyl)lactate; 3,4-Dihydroxyphenylacetaldehyde; 3-(3,4-Dihydroxyphenyl)pyruvate; 5-Carboxy-2-oxohept-3-enedioate; 5,6-Dihydroxyindole-2-carboxylate; 5-Carboxymethyl-2-hydroxymuconate; 3-Amino-3-(4-hydroxyphenyl)propanoate; 2-Hydroxy-5-carboxymethylmuconate semialdehyde; 4-(L-Alanin-3-yl)-2-hydroxy-cis,cis-muconate 6-semialdehyde; 5-(L-Alanin-3-yl)-2-hydroxy-cis,cis-muconate 6-semialdehyde; 4-Hydroxyphenylacetyl-CoA; 2-Hydroxy-3-(4-hydroxyphenyl)propenoate; 3,4-Dihydroxyphenylethyleneglycol; 3,4-Dihydroxymandelaldehyde; 5,6-Dihydroxyindole; Indole-5,6-quinone; 3,4-Dihydroxymandelate; 3-Methoxy-4-hydroxyphenylacetaldehyde; Homovanillate; 3-Methoxy-4-hydroxyphenylglycolaldehyde; 3-Methoxy-4-hydroxymandelate; Gentisate aldehyde; 3-Methoxytyramine; L-Metanephrine; L-Normetanephrine; 3-Hydroxyphenylacetate; 3-Methoxy-4-hydroxyphenylethyleneglycol; 4-Hydroxyphenylacetylglutamic acid; p-Hydroxyphenylacetylglycine; 2-Hydroxyhepta-2,4-dienedioate; 2-Carboxy-2,3-dihydro-5,6-dihydroxyindole; 4-Hydroxyphenylethanol; Salidroside; Stizolobate; Stizolobinate; Hordenine; 2,4-Dihydroxyhept-2-enedioate; 3,4-Dihydroxyphenylpropanoate; Cysteinyldopa; Phaeomelanin; Eumelanin; 5,6-Indolequinone-2-carboxylic acid; (R)-3-(3,4-Dihydroxyphenyl)lactate

The pathway described above: Tyrosine metabolism - Monopterus albus (swamp eel)
KEGG pathway malb00350
Class: Metabolism > Amino acid metabolism

Modules complete in this genome
  Thyroid hormone biosynthesis, tyrosine => triiodothyronine/thyroxine (M00043)
  Catecholamine biosynthesis, tyrosine => dopamine => noradrenaline => adrenaline (M00042)
  Tyrosine degradation, tyrosine => homogentisate (M00044)

Related pathways
  Citrate cycle (TCA cycle); Phenylalanine metabolism; Phenylalanine, tyrosine and tryptophan biosynthesis; Pyruvate metabolism; Butanoate metabolism
